Glutathione biosynthesis in Drosophila simulans

Class: Sulfur metabolism. Proteins placed by automatic annotation (unreviewed entries).

Sub-pathway: glutathione from L-cysteine and L-glutamate
Step 1 of 2: glutamate--cysteine ligase (EC 6.3.2.2). Genes: Dsim\GD16129 (Dsim_GD16129, B4R6A7)
  L-cysteine + L-glutamate + ATP = gamma-L-glutamyl-L-cysteine + ADP + phosphate + H(+) [RHEA:13285]
Step 2 of 2: glutathione synthase (EC 6.3.2.3). Genes: Dsim\GD17374 (Dsim_GD17374, B4R6Q5)
  gamma-L-glutamyl-L-cysteine + glycine + ATP = glutathione + ADP + phosphate + H(+) [RHEA:13557]

Not placed at a step:
Other members. Genes: Dsim\GD18440 (Dsim_GD18440, B4R0N9)
